One subsystem of 1463165.411 (emmamglass/ProbioticsAndWomensHealth), a genome-scale metabolic model of Klebsiella quasipneumoniae: 3 reactions and 3 genes.
The model file names no subsystems; reactions are grouped by the subsystem or pathway that their identifiers have in BiGG, VMH, KEGG or MetaCyc, so a group may be only a fragment of its pathway.
The model names genes by KEGG entries, such as kqu:AVR78_05555. These are probably homologs, not this organism's own genes.

1. rxn07689, EC 2.3.1.16
   (+)-7-Isojasmonic acid CoA + Acetyl-CoA <=> 3-Oxo-OPC4-CoA + CoA  (cytosol)
   Genes: kqu:AVR78_05555 or kqu:AVR78_16815 or ebu:CUC76_22745

2. rxn07681, EC 2.3.1.16
   OPC6-CoA + Acetyl-CoA <=> 3-Oxo-OPC8-CoA + CoA  (cytosol)
   Genes: kqu:AVR78_05555 or kqu:AVR78_16815 or ebu:CUC76_22745

3. rxn07685, EC 2.3.1.16
   OPC4-CoA + Acetyl-CoA <=> 3-Oxo-OPC6-CoA + CoA  (cytosol)
   Genes: kqu:AVR78_05555 or kqu:AVR78_16815 or ebu:CUC76_22745

Genes: kqu:AVR78_05555, kqu:AVR78_16815, ebu:CUC76_22745

Subsystem: alpha-Linolenic acid metabolism